# Citrate cycle (TCA cycle) - Pectobacterium actinidiae
KEGG pathway pacb00020
Organism: Pectobacterium actinidiae (Prokaryotes > Bacteria > Enterobacteria > Pectobacterium)
Genes are placed on KEGG's reference pathway by orthology. The organism may not use every step.
Class: Metabolism > Carbohydrate metabolism

Citrate cycle (TCA cycle, Krebs cycle) (module M00009, complete in this genome)
Step 1: Acetyl-CoA + Oxaloacetate <=> Citrate. Citrate + CoA <=> Acetyl-CoA + H2O + Oxaloacetate (R00351, EC 2.3.3.1). Catalysed by citrate synthase: M9782_00110, M9782_08750.
Step 2: Citrate <=> Isocitrate. Citrate <=> cis-Aconitate + H2O (R01325, EC 4.2.1.3). Catalysed by aconitate hydratase: acnA (M9782_14375); aconitate hydratase 2 / 2-methylisocitrate dehydratase: acnB (M9782_20120). Then: Isocitrate <=> cis-Aconitate + H2O (R01900, EC 4.2.1.3). Catalysed by aconitate hydratase: acnA; aconitate hydratase 2 / 2-methylisocitrate dehydratase: acnB. Alternatively: Citrate <=> Isocitrate (R01324, EC 4.2.1.3). Catalysed by aconitate hydratase: acnA; aconitate hydratase 2 / 2-methylisocitrate dehydratase: acnB.
Step 3: Isocitrate => 2-Oxoglutarate. Isocitrate + NADP+ <=> Oxalosuccinate + NADPH + H+ (R01899, EC 1.1.1.42). Catalysed by isocitrate dehydrogenase: icd (M9782_11880). Then: Oxalosuccinate <=> 2-Oxoglutarate + CO2 (R00268, EC 1.1.1.42). Catalysed by isocitrate dehydrogenase: icd. Alternatively: Isocitrate + NADP+ <=> 2-Oxoglutarate + CO2 + NADPH + H+ (R00267, EC 1.1.1.42). Catalysed by isocitrate dehydrogenase: icd.
Step 4: 2-Oxoglutarate + Enzyme N6-(lipoyl)lysine => [Dihydrolipoyllysine-residue succinyltransferase] S-succinyldihydrolipoyllysine. 2-Oxoglutarate + Thiamin diphosphate <=> 3-Carboxy-1-hydroxypropyl-ThPP + CO2 (R00621, EC 1.2.4.2). Catalysed by 2-oxoglutarate dehydrogenase E1 component: sucA (M9782_08775). Then: 3-Carboxy-1-hydroxypropyl-ThPP + Enzyme N6-(lipoyl)lysine <=> [Dihydrolipoyllysine-residue succinyltransferase] S-succinyldihydrolipoyllysine + Thiamin diphosphate (R03316, EC 1.2.4.2). Catalysed by 2-oxoglutarate dehydrogenase E1 component: sucA. Alternatively: 2-Oxoglutarate + Enzyme N6-(lipoyl)lysine <=> [Dihydrolipoyllysine-residue succinyltransferase] S-succinyldihydrolipoyllysine + CO2 (R01700, EC 1.2.4.2). Catalysed by 2-oxoglutarate dehydrogenase E1 component: sucA.
Step 5: [Dihydrolipoyllysine-residue succinyltransferase] S-succinyldihydrolipoyllysine <=> Succinyl-CoA + Enzyme N6-(dihydrolipoyl)lysine. Succinyl-CoA + Enzyme N6-(dihydrolipoyl)lysine <=> CoA + [Dihydrolipoyllysine-residue succinyltransferase] S-succinyldihydrolipoyllysine (R02570, EC 2.3.1.61). Catalysed by 2-oxoglutarate dehydrogenase E2 component (dihydrolipoamide succinyltransferase): odhB (M9782_08780).
Step 6: Enzyme N6-(dihydrolipoyl)lysine <=> Enzyme N6-(lipoyl)lysine. Enzyme N6-(dihydrolipoyl)lysine + NAD+ <=> Enzyme N6-(lipoyl)lysine + NADH + H+ (R07618, EC 1.8.1.4). Catalysed by dihydrolipoyl dehydrogenase: lpdA (M9782_20185).
Step 7: Succinyl-CoA <=> Succinate. ATP + Succinate + CoA <=> ADP + Orthophosphate + Succinyl-CoA (R00405, EC 6.2.1.5). Catalysed by succinyl-CoA synthetase alpha subunit: sucD (M9782_08790); succinyl-CoA synthetase beta subunit: sucC (M9782_08785).
Step 8: Succinate <=> Fumarate. Quinone + Succinate <=> Hydroquinone + Fumarate (R02164, EC 1.3.5.1). Catalysed by succinate dehydrogenase flavoprotein subunit: sdhA (M9782_08765); succinate dehydrogenase iron-sulfur subunit: M9782_08770; succinate dehydrogenase cytochrome b subunit: sdhC (M9782_08755); succinate dehydrogenase membrane anchor subunit: sdhD (M9782_08760); succinate dehydrogenase flavoprotein subunit: frdA (M9782_21110); succinate dehydrogenase iron-sulfur subunit: M9782_21115; succinate dehydrogenase subunit C: frdC (M9782_21120); succinate dehydrogenase subunit D: frdD (M9782_21125).
Step 9: Fumarate <=> (S)-Malate. (S)-Malate <=> Fumarate + H2O (R01082, EC 4.2.1.2). Catalysed by fumarate hydratase, class I: fumA (M9782_06565); fumarate hydratase, class II: fumC (M9782_12750).
Step 10: (S)-Malate => Oxaloacetate. (S)-Malate + NAD+ <=> Oxaloacetate + NADH + H+ (R00342, EC 1.1.1.37). Catalysed by malate dehydrogenase: mdh (M9782_05350). Alternatively: (S)-Malate + Quinone <=> Oxaloacetate + Hydroquinone (R00361, EC 1.1.5.4). Catalysed by malate dehydrogenase (quinone): mqo (M9782_16760).

Pyruvate oxidation, pyruvate => acetyl-CoA (module M00307, complete in this genome)
Step 1: Pyruvate + Thiamin diphosphate => 2-(alpha-Hydroxyethyl)thiamine diphosphate. Pyruvate + Thiamin diphosphate <=> 2-(alpha-Hydroxyethyl)thiamine diphosphate + CO2 (R00014, EC 1.2.4.1). Catalysed by pyruvate dehydrogenase E1 component: aceE (M9782_20195).
Step 2: 2-(alpha-Hydroxyethyl)thiamine diphosphate + Enzyme N6-(lipoyl)lysine <=> [Dihydrolipoyllysine-residue acetyltransferase] S-acetyldihydrolipoyllysine + Thiamin diphosphate (R03270, EC 1.2.4.1). Catalysed by pyruvate dehydrogenase E1 component: aceE.
Step 3: [Dihydrolipoyllysine-residue acetyltransferase] S-acetyldihydrolipoyllysine <=> Acetyl-CoA + Enzyme N6-(dihydrolipoyl)lysine. Acetyl-CoA + Enzyme N6-(dihydrolipoyl)lysine <=> CoA + [Dihydrolipoyllysine-residue acetyltransferase] S-acetyldihydrolipoyllysine (R02569, EC 2.3.1.12). Catalysed by pyruvate dehydrogenase E2 component (dihydrolipoyllysine-residue acetyltransferase): aceF (M9782_20190).
Alternative to steps 1-3: Pyruvate => Acetyl-CoA. Pyruvate + CoA + NAD+ <=> Acetyl-CoA + CO2 + NADH + H+ (R00209, EC 1.2.1.104). Catalysed by pyruvate dehydrogenase E1 component: aceE; dihydrolipoyl dehydrogenase: lpdA; pyruvate dehydrogenase E2 component (dihydrolipoyllysine-residue acetyltransferase): aceF. Alternatively: 2 Reduced ferredoxin + Acetyl-CoA + CO2 + 2 H+ <=> 2 Oxidized ferredoxin + Pyruvate + CoA (R01196, EC 1.2.7.1). Catalysed by pyruvate-ferredoxin/flavodoxin oxidoreductase: nifJ (M9782_06140). Alternatively: Pyruvate + CoA + Oxidized flavodoxin <=> Acetyl-CoA + CO2 + Reduced flavodoxin (R10866, EC 1.2.8.1). Catalysed by pyruvate-ferredoxin/flavodoxin oxidoreductase: nifJ.
Step 4: Enzyme N6-(dihydrolipoyl)lysine <=> Enzyme N6-(lipoyl)lysine. Reaction R07618 (lpdA), as in step 6 of module M00009.

Further reactions
Oxaloacetate => Phosphoenolpyruvate. ATP + Oxaloacetate <=> ADP + Phosphoenolpyruvate + CO2 (R00341, EC 4.1.1.49). Catalysed by phosphoenolpyruvate carboxykinase (ATP): pckA (M9782_00035).

Modules complete in this genome
Citrate cycle, first carbon oxidation, oxaloacetate => 2-oxoglutarate (M00010)
Citrate cycle, second carbon oxidation, 2-oxoglutarate => oxaloacetate (M00011)
Gluconeogenesis, oxaloacetate => fructose-6P (M00003)
Citrate cycle (TCA cycle, Krebs cycle) (M00009)
Pyruvate oxidation, pyruvate => acetyl-CoA (M00307)
